N(7)-methylguanine-tRNA biosynthesis in Thioploca ingrica

Class: tRNA modification. Proteins placed by automatic annotation (unreviewed entries).

Member: tRNA (guanine(46)-N(7))-methyltransferase (EC 2.1.1.33). Genes: trmB (THII_3466, A0A090AHH0)
  guanosine(46) in tRNA + S-adenosyl-L-methionine = N(7)-methylguanosine(46) in tRNA + S-adenosyl-L-homocysteine [RHEA:42708]
